Organism: Duganella dendranthematis AF9R3, genome GCF_012849375.1 (Betaproteobacteria); 10 of 10 orthologous groups of one pathway present.

- PyrB, Asparta (COG0540; Hte carbamoyltransferase, catalytic subunit): HH213_RS06570 (WP_169111584.1, 321 aa)
- PyrC, Dihydroorotase (COG0418; EC 3.5.2.3): HH213_RS09150 (WP_169112057.1, 350 aa)
- AllB, Dihydroorotase (COG0044; EC 3.5.2.3): HH213_RS06565 (WP_169111582.1, 440 aa), HH213_RS16820 (WP_169112962.1, 466 aa)
- PyrD, Dihydroorotate dehydrogenase (COG0167; EC 1.3.5.2): HH213_RS04640 (WP_169111063.1, 346 aa), HH213_RS16810 (WP_110847183.1, 429 aa)
- PyrE, Orotate phosphoribosyltransferase (COG0461; EC 2.4.2.10): HH213_RS15080 (WP_110847492.1, 224 aa)
- PyrF, Orotidine-5'-phosphate decarboxylase (COG0284; EC 4.1.1.23): HH213_RS18430 (WP_110846969.1, 273 aa)
- Adk, Adenylate kinase (COG0563; EC 2.7.4.3): HH213_RS19290 (WP_110846812.1, 218 aa)
- PyrH, Uridylate kinase (COG0528; EC 2.7.4.22): HH213_RS27365 (WP_110849722.1, 238 aa)
- Ndk, Nucleoside diphosphate kinase (COG0105; EC 2.7.4.6): HH213_RS02400 (WP_019920462.1, 135 aa)
- PyrG, CTP synthase (UTP-ammonia lyase) (COG0504; EC 6.3.4.2): HH213_RS03720 (WP_169110867.1, 549 aa)

Pathway or system: Pyrimidine biosynthesis.
